# Carbohydrate metabolism > gluconeogenesis > pyruvate orthophosphate dikinase activity > pyruvate orthophosphate dikinase

Organism: Aegilops tauschii
Source: MapMan bin assignment (PLAZA 5.0)

Genes assigned to this bin (1):
- AET1Gv20615300

Identifier: 3.10.2.1
Parent bin: Carbohydrate metabolism > gluconeogenesis > pyruvate orthophosphate dikinase activity
